Organism: Stutzerimonas stutzeri A1501. Proteins placed by automatic annotation (unreviewed entries).

Sub-pathway: thiamine diphosphate from thiamine phosphate
Step 1 of 1: thiamine-phosphate kinase (EC 2.7.4.16). Genes: thiL (PST_0840, A4VHT6)
  thiamine phosphate + ATP = thiamine diphosphate + ADP [RHEA:15913]

Not placed at a step:
Member: tRNA uracil 4-sulfurtransferase (EC 2.8.1.4). Genes: thiI (PST_0354, A4VGF9)
  [ThiI sulfur-carrier protein]-S-sulfanyl-L-cysteine + a uridine in tRNA + 2 reduced [2Fe-2S]-[ferredoxin] + ATP + H(+) = [ThiI sulfur-carrier protein]-L-cysteine + a 4-thiouridine in tRNA + 2 oxidized [2Fe-2S]-[ferredoxin] + AMP + diphosphate [RHEA:24176]
  [ThiS sulfur-carrier protein]-C-terminal Gly-Gly-AMP + S-sulfanyl-L-cysteinyl-[cysteine desulfurase] + AH2 = [ThiS sulfur-carrier protein]-C-terminal-Gly-aminoethanethioate + L-cysteinyl-[cysteine desulfurase] + A + AMP + 2 H(+) [RHEA:43340]
Other members. Genes: thiD (PST_3756, A4VQX8)

Pathway: thiamine diphosphate biosynthesis (cofactor biosynthesis) in Stutzerimonas stutzeri A1501.
